Glycogen biosynthesis in Seonamhaeicola sediminis

Class: Glycan biosynthesis. Proteins placed by automatic annotation (unreviewed entries).

Other members. Genes: glgB (E1J38_013480, A0A562YAZ1)
